L-proline biosynthesis in Vulcanisaeta distributa DSM 14429

Class: Amino-acid biosynthesis. Proteins placed by automatic annotation (unreviewed entries).

Sub-pathway: L-proline from L-glutamate 5-semialdehyde
Step 1 of 1: pyrroline-5-carboxylate reductase (EC 1.5.1.2). Genes: proC (Vdis_1047, E1QQ64)
  L-proline + NAD(+) = (S)-1-pyrroline-5-carboxylate + NADH + 2 H(+) [RHEA:14105]
  L-proline + NADP(+) = (S)-1-pyrroline-5-carboxylate + NADPH + 2 H(+) [RHEA:14109]
